Organism: Corchorus olitorius

Inferred computationally, by protein orthology, from the curated rice pathway; names of forms and residue numbers follow that pathway's proteins.

Steps:

Step 1: Expression of ARF3
Outputs: A0A1R3H4J8
Compartment: nucleoplasm

Participating genes (1): A0A1R3H4J8

Name of the pathway: Lateral root emergence
Plant Reactome R-COL-9675304; GO: lateral root development (GO:0048527)

Part of: Lateral root development